# Cobalamin transport and metabolism - Marinitoga piezophila
KEGG pathway mpz04980
Organism: Marinitoga piezophila (Prokaryotes > Bacteria > Thermotogota > Marinitoga)
Projected from a reference pathway through KEGG orthologs, so not all of it need apply to this organism.
Class: Organismal Systems > Digestive system

Interactions and regulation (reference wiring, genes placed by orthology)
Key: -> activation, -| inhibition, => induced expression, =| repressed expression, --- binding, -+- dissociation, ..> indirect effect, -/- lost interaction, ... state change.
Marpi_0497 [MMAB] -> Cob(II)alamin (binding/association)
Cobamide coenzyme --- Marpi_1858 [MMAA]

Genes
Marpi_0497: ATP:cob(I)alamin adenosyltransferase [K00798; EC 2.5.1.17]
Marpi_1858: LAO/AO transport system ATPase [K07588; EC 3.6.5.-]
Marpi_1569: Homocysteine S-methyltransferase/B12 binding domain/Pterin binding enzyme [K00548; EC 2.1.1.13]
